Photorespiration

Organism: Ipomoea triloba
Source: Plant Reactome R-ITR-1119312; GO: photorespiration (GO:0009853)

Inferred computationally, by protein orthology, from the curated rice pathway; names of forms and residue numbers follow that pathway's proteins.

Part of: Metabolism and regulation

Steps (the source gives no order; links and order are inferred where one step's product is used by another):

Step 1. glycolate+O2 -> glyoxylate+H2O2
Inputs: glycolate
Outputs: glyoxylate
Compartment: peroxisomal matrix
Catalyst: Homologues of Glycolate oxidase, (S)-2-hydroxy-acid oxidase activity (EC 1.1.3.15)
Where:
  Homologues of Glycolate oxidase = any of LOC116016006, LOC116011025
Leads to: step 4, step 2

Step 2. serine+glyoxylate -> glycine+hydroxypyruvate
Inputs: L-Ser + glyoxylate
Outputs: hydroxypyruvate + Gly
Compartment: peroxisomal matrix
Catalyst: LOC116024740, L-serine:glyoxylate transaminase activity (EC 2.6.1.45)
Where:
  L-Ser = L-serine
  hydroxypyruvate = 3-hydroxypyruvic acid
  Gly = glycine
Leads to: step 3

Step 3. hydroxypyruvate+NADH -> glycerate+NAD+
Inputs: hydroxypyruvate + NADH
Outputs: glycerate + NAD+
Compartment: peroxisomal matrix
Catalyst: itb01g25070, hydroxypyruvate reductase (NADH) activity (EC 1.1.1.29)
Where:
  glycerate = D-glyceric acid

Step 4. glyoxylate+glutamate -> glycine+alpha-ketoglutarate
Inputs: L-Glu + glyoxylate
Outputs: Gly + 2OG
Compartment: peroxisomal matrix
Catalyst: LOC116025572, glycine:2-oxoglutarate transaminase activity (EC 2.6.1.4)
Where:
  L-Glu = L-glutamic acid
  2OG = 2-oxoglutarate(2-)

Step 5. D-ribulose-1,5-bisphosphate+O2 -> 2-phosphoglycolate+3-phosphoglycerate
Inputs: D-ribulose-1,5-bisphosphate + O2
Outputs: 2-phosphoglycolate + 3PG
Compartment: chloroplast
Catalyst: RuBisCO, ribulose-bisphosphate carboxylase activity (EC 4.1.1.39)
Where:
  D-ribulose-1,5-bisphosphate = D-ribose 1,5-bisphosphate
  2-phosphoglycolate = 2-phosphoglycolic acid
  3PG = 3-phosphonato-D-glycerate(3-)
  RuBisCO = complex of rbcS, Ghost homologue of rbcL
  rbcS = any of Homologues of rbcS, LOC116007206
  Homologues of rbcS = any of LOC115996309, LOC116012798
Leads to: step 6

Step 6. 2-phosphoglycolate+H2O -> glycolate+phosphate
Inputs: 2-phosphoglycolate + H2O
Outputs: glycolate + phosphate
Compartment: chloroplast
Catalyst: Homologues of Phosphoglycolate phosphatase, phosphoglycolate phosphatase activity (EC 3.1.3.18)
Where:
  glycolate = glycolic acid
  Homologues of Phosphoglycolate phosphatase = any of LOC116022222, itb06g11160

Step 7. glycine+5,10-CH2-THF -> serine+THF
Inputs: Gly + 5,10-methylene-THF
Outputs: L-Ser + THF
Compartment: mitochondrial matrix
Where:
  5,10-methylene-THF = (6R)-5,10-methylenetetrahydrofolate(2-)
  THF = (6S)-5,6,7,8-tetrahydrofolate(2-)
Leads to: step 8

Step 8. glycine+NAD+THF -> 5,10-ch2-THF+CO2+NH3+NADH
Inputs: Gly + NAD+ + THF
Outputs: 5,10-methylene-THF + CO2 + NADH + NH3
Compartment: mitochondrial matrix
Catalyst: GDC, glycine dehydrogenase (decarboxylating) activity (EC 1.4.4.2)
Where:
  GDC = complex of GDC-H, Homologues of 2-oxoglutarate dehydrogenase, Homologues of GDC-P, LOC116027363
  GDC-H = any of LOC116026728, LOC116026657
  Homologues of 2-oxoglutarate dehydrogenase = any of LOC116001576, LOC116001578, itb13g21210, LOC116002052, itb13g20140, LOC116028016, LOC116002050
  Homologues of GDC-P = any of LOC116021777, LOC116007130
Leads to: step 7

Step 9. glycerate+ATP -> 3-phosphoglycerate+ADP
Inputs: glycerate + ATP
Outputs: ADP + 3PG
Compartment: chloroplast

Participating genes (22): LOC115996309, LOC116001576, LOC116001578, LOC116002050, LOC116002052, LOC116007130, LOC116007206, LOC116011025, LOC116012798, LOC116016006, LOC116021777, LOC116022222, LOC116024740, LOC116025572, LOC116026657, LOC116026728, LOC116027363, LOC116028016, itb01g25070, itb06g11160, itb13g20140, itb13g21210